Organism: Protaetiibacter larvae. Proteins placed by automatic annotation (unreviewed entries).

Member: glycerol-3-phosphate dehydrogenase [NAD(P)(+)] (EC 1.1.1.94); glycerol-3-phosphate dehydrogenase (NAD(+)) (EC 1.1.1.8). Genes: gpsA (FLP23_11855, A0A5C1Y9Z1)
  sn-glycerol 3-phosphate + NAD(+) = dihydroxyacetone phosphate + NADH + H(+) [RHEA:11092]
  sn-glycerol 3-phosphate + NADP(+) = dihydroxyacetone phosphate + NADPH + H(+) [RHEA:11096]

Pathway: glycerophospholipid metabolism (membrane lipid metabolism) in Protaetiibacter larvae.
